EMBL GEMs Lawsonella clevelandensis X1036: Methylglyoxal Metabolism
Organism: Lawsonella clevelandensis X1036
5 reactions and 3 genes.
The model file names no subsystems; reactions are grouped by the subsystem or pathway that their identifiers have in BiGG, VMH, KEGG or MetaCyc, so a group may be only a fragment of its pathway.

reaction | equation | compartment | EC | gene rule | PMID
LCARR: Lacaldehyde reductase (R-propane-1,2-diol forming) | H+ + D-Lactaldehyde + NADH ⇌ (R)-Propane-1,2-diol + NAD+ | cytosol | 1.1.1.77 | - | -
MGSA: Methylglyoxal synthase | Dihydroxyacetone phosphate → Methylglyoxal + Phosphate | cytosol | 4.2.3.3 | none (spontaneous) | -
ALR2: Aldose reductase (methylglyoxal) | H+ + Methylglyoxal + NADPH → Acetol + NADP+ | cytosol | 1.1.1.- | IY73_RS02350 [WP_053961645_1] | -
LGTHL: Lactoylglutathione lyase | Reduced glutathione + Methylglyoxal → (R)-S-Lactoylglutathione | cytosol | 4.4.1.5 | WP_053962402.1 | -
GLYOX: Hydroxyacylglutathione hydrolase | H2O + (R)-S-Lactoylglutathione → Reduced glutathione + H+ + D-Lactate | cytosol | 3.1.2.6 | IY73_RS00520 [WP_053961345_1] | -